# Lipid metabolism > fatty acid metabolism > citrate shuttle > MPC pyruvate carrier complex > component MPC1

Organism: Spirodela polyrhiza
Source: MapMan bin assignment (MapMan store resource 545)

Genes assigned to this bin (1):
- spipo5g0072500

Identifier: 5.1.1.5.1
Parent bin: Lipid metabolism > fatty acid metabolism > citrate shuttle > MPC pyruvate carrier complex
